Organism: Kosakonia oryziphila. Proteins placed by automatic annotation (unreviewed entries).

Sub-pathway: glycine from L-threonine
Step 1 of 2: L-threonine 3-dehydrogenase (EC 1.1.1.103). Genes: tdh (GA0061070_1002111, A0A1C3ZQT7)
  L-threonine + NAD(+) = (2S)-2-amino-3-oxobutanoate + NADH + H(+) [RHEA:13161]
Step 2 of 2: glycine C-acetyltransferase (EC 2.3.1.29). Genes: kbl (GA0061070_1002112, A0A1C3ZQQ8)
  glycine + acetyl-CoA = (2S)-2-amino-3-oxobutanoate + CoA [RHEA:20736]

Pathway: L-threonine degradation via oxydo-reductase pathway (amino-acid degradation) in Kosakonia oryziphila.
